XMP biosynthesis via salvage pathway in Actibacterium mucosum KCTC 23349

Class: Purine metabolism. Proteins placed by automatic annotation (unreviewed entries).

Sub-pathway: XMP from xanthine
Step 1 of 1: xanthine phosphoribosyltransferase (EC 2.4.2.22); hypoxanthine phosphoribosyltransferase (EC 2.4.2.8). Genes: gpt (ACMU_17635, A0A037ZI93)
  XMP + diphosphate = xanthine + 5-phospho-alpha-D-ribose 1-diphosphate [RHEA:10800]
  GMP + diphosphate = guanine + 5-phospho-alpha-D-ribose 1-diphosphate [RHEA:25424]
  IMP + diphosphate = hypoxanthine + 5-phospho-alpha-D-ribose 1-diphosphate [RHEA:17973]
